Ribosome - Mammaliicoccus sciuri
KEGG pathway sscu03010
Organism: Mammaliicoccus sciuri (Prokaryotes > Bacteria > Bacilli > Mammaliicoccus)
Projected from a reference pathway through KEGG orthologs, so not all of it need apply to this organism.
Class: Genetic Information Processing > Translation

## Genes
- CEP64_01440: 16S ribosomal RNA [K01977]
- CEP64_03045: 16S ribosomal RNA [K01977]
- CEP64_03790: 16S ribosomal RNA [K01977]
- CEP64_11730: 16S ribosomal RNA [K01977]
- CEP64_11745: 16S ribosomal RNA [K01977]
- CEP64_12000: 16S ribosomal RNA [K01977]
- CEP64_01445: 23S ribosomal RNA [K01980]
- CEP64_03050: 23S ribosomal RNA [K01980]
- CEP64_03805: 23S ribosomal RNA [K01980]
- CEP64_11720: 23S ribosomal RNA [K01980]
- CEP64_11740: 23S ribosomal RNA [K01980]
- CEP64_11995: 23S ribosomal RNA [K01980]
- rrf (CEP64_01450): 5S ribosomal RNA [K01985]
- rrf (CEP64_03055): 5S ribosomal RNA [K01985]
- rrf (CEP64_03810): 5S ribosomal RNA [K01985]
- rrf (CEP64_11715): 5S ribosomal RNA [K01985]
- rrf (CEP64_11735): 5S ribosomal RNA [K01985]
- rrf (CEP64_11790): 5S ribosomal RNA [K01985]
- rrf (CEP64_11990): 5S ribosomal RNA [K01985]
- CEP64_05925: 30S ribosomal protein S1 [K02945]
- rpsB (CEP64_07225): 30S ribosomal protein S2 [K02967]
- CEP64_02290: 30S ribosomal protein S3 [K02982]
- CEP64_04680: 30S ribosomal protein S4 [K02986]
- CEP64_02345: 30S ribosomal protein S5 [K02988]
- CEP64_12440: 30S ribosomal protein S6 [K02990]
- CEP64_11550: 30S ribosomal protein S7 [K02992]
- CEP64_02330: 30S ribosomal protein S8 [K02994]
- CEP64_02425: 30S ribosomal protein S9 [K02996]
- CEP64_02255: 30S ribosomal protein S10 [K02946]
- CEP64_02385: 30S ribosomal protein S11 [K02948]
- CEP64_11555: 30S ribosomal protein S12 [K02950]
- CEP64_02380: 30S ribosomal protein S13 [K02952]
- CEP64_02325: type Z 30S ribosomal protein S14 [K02954]
- CEP64_09325: 30S ribosomal protein S14 [K02954]
- CEP64_07090: 30S ribosomal protein S15 [K02956]
- CEP64_07315: 30S ribosomal protein S16 [K02959]
- CEP64_02305: 30S ribosomal protein S17 [K02961]
- rpsR (CEP64_12430): 30S ribosomal protein S18 [K02963]
- CEP64_02280: 30S ribosomal protein S19 [K02965]
- CEP64_05325: 30S ribosomal protein S20 [K02968]
- CEP64_05375: 30S ribosomal protein S21 [K02970]
- CEP64_11590: 50S ribosomal protein L1 [K02863]
- CEP64_02275: 50S ribosomal protein L2 [K02886]
- CEP64_02260: 50S ribosomal protein L3 [K02906]
- CEP64_02265: 50S ribosomal protein L4 [K02926]
- CEP64_02320: 50S ribosomal protein L5 [K02931]
- CEP64_02335: 50S ribosomal protein L6 [K02933]
- CEP64_11560: 50S ribosomal protein L7ae-like protein [K07590]
- CEP64_12645: 50S ribosomal protein L9 [K02939]
- CEP64_11585: 50S ribosomal protein L10 [K02864]
- rplK (CEP64_11595): 50S ribosomal protein L11 [K02867]
- CEP64_11580: 50S ribosomal protein L7/L12 [K02935]
- CEP64_02420: 50S ribosomal protein L13 [K02871]
- CEP64_02310: 50S ribosomal protein L14 [K02874]
- CEP64_02355: 50S ribosomal protein L15 [K02876]
- CEP64_02295: 50S ribosomal protein L16 [K02878]
- CEP64_02395: 50S ribosomal protein L17 [K02879]
- CEP64_02340: 50S ribosomal protein L18 [K02881]
- CEP64_07295: 50S ribosomal protein L19 [K02884]
- CEP64_04905: 50S ribosomal protein L20 [K02887]
- rplU (CEP64_05025): 50S ribosomal protein L21 [K02888]
- CEP64_02285: 50S ribosomal protein L22 [K02890]
- CEP64_02270: 50S ribosomal protein L23 [K02892]
- CEP64_02315: 50S ribosomal protein L24 [K02895]
- CEP64_11875: 50S ribosomal protein L25 [K02897]
- CEP64_05035: 50S ribosomal protein L27 [K02899]
- CEP64_07410: 50S ribosomal protein L28 [K02902]
- CEP64_02300: 50S ribosomal protein L29 [K02904]
- CEP64_02350: 50S ribosomal protein L30 [K02907]
- rpmE2 (CEP64_02775): type B 50S ribosomal protein L31 [K02909]
- CEP64_07825: 50S ribosomal protein L32 [K02911]
- rpmG (CEP64_05550): 50S ribosomal protein L33 [K02913]
- rpmG (CEP64_06690): 50S ribosomal protein L33 [K02913]
- rpmG (CEP64_11610): 50S ribosomal protein L33 [K02913]
- CEP64_12520: 50S ribosomal protein L34 [K02914]
- CEP64_04900: 50S ribosomal protein L35 [K02916]
- CEP64_02375: 50S ribosomal protein L36 [K02919]
